L-tryptophan biosynthesis in Methanohalophilus mahii DSM 5219

Class: Amino-acid biosynthesis. Proteins placed by automatic annotation (unreviewed entries).

Sub-pathway: L-tryptophan from chorismate
Step 1 of 5: anthranilate synthase (EC 4.1.3.27). Genes: trpE (Mmah_1507, D5E765)
  chorismate + L-glutamine = anthranilate + pyruvate + L-glutamate + H(+) [RHEA:21732]
Step 2 of 5: anthranilate phosphoribosyltransferase (EC 2.4.2.18). Genes: trpD (Mmah_1505, D5E763)
  N-(5-phospho-beta-D-ribosyl)anthranilate + diphosphate = 5-phospho-alpha-D-ribose 1-diphosphate + anthranilate [RHEA:11768]
Step 3 of 5: phosphoribosylanthranilate isomerase (EC 5.3.1.24). Genes: trpF (Mmah_1506, D5E764)
  N-(5-phospho-beta-D-ribosyl)anthranilate = 1-(2-carboxyphenylamino)-1-deoxy-D-ribulose 5-phosphate [RHEA:21540]
Step 4 of 5: indole-3-glycerol-phosphate synthase (EC 4.1.1.48). Genes: Mmah_1203 (D5EC06)
  1-(2-carboxyphenylamino)-1-deoxy-D-ribulose 5-phosphate + H(+) = (1S,2R)-1-C-(indol-3-yl)glycerol 3-phosphate + CO2 + H2O [RHEA:23476]
Step 5 of 5: tryptophan synthase (EC 4.2.1.20). Genes: trpB (Mmah_0564, D5EA89), trpB (Mmah_1204, D5EC07), trpA (Mmah_1205, D5EC08)
  (1S,2R)-1-C-(indol-3-yl)glycerol 3-phosphate + L-serine = D-glyceraldehyde 3-phosphate + L-tryptophan + H2O [RHEA:10532]
